Biosynthesis of various antibiotics - Exiguobacterium alkaliphilum
KEGG pathway eap00998
Organism: Exiguobacterium alkaliphilum (Prokaryotes > Bacteria > Bacilli > Exiguobacterium)
Genes are placed on KEGG's reference pathway by orthology. The organism may not use every step.
Class: Metabolism > Biosynthesis of other secondary metabolites

[Reactions]
* Anthraniloyl-CoA => 2-Methylquinolin-4-ol. Anthraniloyl-CoA + 2 Malonyl-CoA <=> 2-Methylquinolin-4-ol + 3 CO2 + 3 CoA (R12049, EC 2.3.1.-). Catalysed by acyl carrier protein: acpP (KB235_10995).
* Kanosamine 6-phosphate => Kanosamine. Kanosamine 6-phosphate + H2O <=> Kanosamine + Orthophosphate (R10547, EC 3.1.3.92). Catalysed by kanosamine-6-phosphate phosphatase: KB235_03090.
